beta-Lactam resistance - Xanthomonas bundabergensis
KEGG pathway xbn01501
Organism: Xanthomonas bundabergensis (Prokaryotes > Bacteria > other Gammaproteobacteria > Xanthomonas)
Genes are placed on KEGG's reference pathway by orthology. The organism may not use every step.
Only part of this genome's gene assignments is listed here.
Class: Human Diseases > Drug resistance: antimicrobial

Interactions and regulation (reference wiring, genes placed by orthology)
Key: -> activation, -| inhibition, => induced expression, =| repressed expression, --- binding, -+- dissociation, ..> indirect effect, -/- lost interaction, ... state change.
UDPMurNAc(oyl-L-Ala-D-gamma-Glu-L-Lys-D-Ala-D-Ala) -| ampR
nagZ -| ampR (indirect effect)
nagZ -| AB3X10_05210 [blaI] (indirect effect)
beta-Lactam antibiotics -| mrdA; the complex of AB3X10_09535 [acrA] + AB3X10_04585 [tolC]

Genes
nagZ (AB3X10_15675): beta-N-acetylhexosaminidase [K01207; EC 3.2.1.52]
AB3X10_05210: BlaI/MecI/CopY family transcriptional regulator [K02171]
AB3X10_09535: efflux RND transporter periplasmic adaptor subunit [K03585]
mrdA (AB3X10_03845): penicillin-binding protein 2 [K05515; EC 3.4.16.4]
AB3X10_04585: TolC family outer membrane protein [K12340]
ampR (AB3X10_06055): LysR family transcriptional regulator, regulator of gene expression of beta-lactamase [K17850]
